Klebsiella pneumoniae DA12090
=============================

Carbohydrate-active enzymes of this genome, by CAZy family (locus or protein name [GenBank protein]).
Taxonomy ID: 573
Lineage: cellular organisms; Bacteria; Pseudomonadati; Pseudomonadota; Gammaproteobacteria; Enterobacterales; Enterobacteriaceae; Klebsiella; complex; Klebsiella pneumoniae
Glycoside Hydrolases (GH) in 69 proteins; GlycosylTransferases (GT) in 45 proteins; Polysaccharide Lyases (PL) in 1 proteins; Carbohydrate Esterases (CE) in 5 proteins; Carbohydrate-Binding Modules (CBM) in 13 proteins

GH1 (8): DL426_21750 [QDX72950.1]; DL426_21840 [QDX72967.1]; DL426_18950 [QDX72436.1]; DL426_23255 [QDX73235.1]; DL426_20660 [QDX72752.1]; DL426_09350 [QDX70665.1]; DL426_22790 [QDX73147.1]; DL426_15350 [QDX71788.1]
GH2 (3): DL426_11915 [QDX71142.1]; DL426_00225 (LacZ) [QDX69040.1]; DL426_13415 (LacZ) [QDX71423.1]
GH3 (2): DL426_18910 [QDX72428.1]; DL426_10770 [QDX70925.1]
GH4 (7): DL426_27335 [QDX73992.1]; DL426_26965 [QDX73923.1]; DL426_03685 [QDX74067.1]; DL426_11850 [QDX71130.1]; DL426_11440 [QDX71050.1]; DL426_02965 [QDX69518.1]; DL426_13840 [QDX71501.1]
GH5+CBM35 (1): DL426_21845 [QDX72968.1]
GH8 (2): DL426_26245 [QDX73795.1]; DL426_26285 [QDX73802.1]
GH13 (4): DL426_14690 [QDX71663.1]; DL426_26550 [QDX73847.1]; DL426_03695 (TreC) [QDX69653.1]; DL426_17880 [QDX72248.1]
GH18 (1): DL426_11265 [QDX71017.1]
GH19 (1): DL426_12125 [QDX71183.1]
GH23 (6): DL426_17255 [QDX72134.1]; DL426_20965 [QDX72811.1]; DL426_19885 [QDX72615.1]; DL426_02645 [QDX69460.1]; DL426_23530 [QDX73288.1]; DL426_04785 [QDX74079.1]
GH23+CBM50+CBM50 (1): DL426_05985 [QDX70054.1]
GH24 (1): DL426_19985 [QDX72635.1]
GH31 (2): DL426_09380 [QDX70670.1]; DL426_26975 [QDX73925.1]
GH32 (2): DL426_22850 [QDX74228.1]; DL426_07525 [QDX70341.1]
GH36 (1): DL426_01370 [QDX69242.1]
GH37 (2): DL426_17245 (TreA) [QDX72132.1]; DL426_26175 (TreF) [QDX73782.1]
GH42 (2): DL426_07105 [QDX70263.1]; DL426_03505 [QDX69616.1]
GH43 (1): DL426_05395 [QDX69951.1]
GH43+CBM91 (2): DL426_04090 [QDX69716.1]; DL426_23680 [QDX73313.1]
GH53 (1): DL426_07100 [QDX70262.1]
GH77 (1): DL426_25750 [QDX73700.1]
GH78 (1): DL426_14960 [QDX71714.1]
GH102 (1): DL426_22350 [QDX73063.1]
GH103 (1): DL426_21665 [QDX72933.1]
GH104 (1): DL426_24060 [QDX73386.1]
GH105 (1): DL426_17715 [QDX72218.1]
GH108 (1): DL426_18115 [QDX72292.1]
GH186 (2): DL426_10550 (MdoG) [QDX70884.1]; DL426_15260 (MdoD) [QDX71770.1]
GHnc (5): DL426_26540 [QDX73846.1]; DL426_00535 [QDX69090.1]; DL426_12345 (fragment) [QDX71224.1]; DL426_12350 (fragment) [QDX71225.1]; DL426_10725 [QDX70916.1]
GT2 (12): DL426_18610 [QDX72375.1]; DL426_11945 [QDX71148.1]; DL426_26305 (BcsA) [QDX73806.1]; DL426_18530 [QDX72361.1]; DL426_26255 (BcsA) [QDX73796.1]; DL426_26675 [QDX73871.1]; DL426_10555 [QDX70885.1]; DL426_26055 [QDX73760.1]; DL426_18520 [QDX72359.1]; DL426_26740 [QDX73882.1]; DL426_03015 (PgaC) [QDX69527.1]; DL426_26750 [QDX73884.1]
GT4 (6): DL426_18590 [QDX72371.1]; DL426_18625 [QDX72378.1]; DL426_10145 [QDX70811.1]; DL426_26730 [QDX73880.1]; DL426_18525 [QDX72360.1]; DL426_26735 [QDX73881.1]
GT5 (1): DL426_25795 [QDX73709.1]
GT9 (5): DL426_26725 (RfaQ) [QDX73879.1]; DL426_26700 [QDX73876.1]; DL426_26695 [QDX73875.1]; DL426_26715 (fragment) [QDX74255.1]; DL426_11165 [QDX70997.1]
GT19 (1): DL426_05825 [QDX70033.1]
GT20 (1): DL426_17730 [QDX72221.1]
GT26 (1): DL426_01860 [QDX69329.1]
GT28 (1): DL426_05295 (MurG) [QDX69931.1]
GT30 (1): DL426_26745 [QDX73883.1]
GT35 (3): DL426_25755 [QDX73701.1]; DL426_10200 [QDX70820.1]; DL426_25790 [QDX73708.1]
GT51 (4): DL426_20790 [QDX72777.1]; DL426_05665 (MrcB) [QDX70002.1]; DL426_25655 [QDX73682.1]; DL426_24835 [QDX73534.1]
GT56 (1): DL426_01850 [QDX69327.1]
GT73 (1): DL426_26705 [QDX73877.1]
GT83 (1): DL426_26040 [QDX73757.1]
GT111+GT8 (1): DL426_18540 [QDX72363.1]
GT119 (2): DL426_05290 [QDX69930.1]; DL426_08365 [QDX70496.1]
GT120 (1): DL426_01855 [QDX69328.1]
GT121 (1): DL426_26710 [QDX74254.1]
PL22 (1): DL426_22875 [QDX73163.1]
CE4 (1): DL426_14410 (PuuE) [QDX71609.1]
CE4+GH153 (1): DL426_03020 [QDX69528.1]
CE8 (1): DL426_09015 [QDX70600.1]
CE9 (1): DL426_08535 [QDX70520.1]
CE11 (1): DL426_05325 (LpxC) [QDX69937.1]
CBM34+GH13 (1): DL426_06655 [QDX70176.1]
CBM41+CBM48+GH13 (1): DL426_05645 [QDX69999.1]
CBM48+GH13 (2): DL426_25810 [QDX73712.1]; DL426_25805 [QDX73711.1]
CBM50 (4): DL426_17625 [QDX72200.1]; DL426_14080 [QDX71547.1]; DL426_22030 [QDX73002.1]; DL426_23165 [QDX73217.1]